Organism: Solanum lycopersicum
Source: MapMan bin assignment (MapMan store resource 539)

Genes assigned to this bin (6):
LOC101261424, LOC101247820, LOC101263367, Solyc07g006480, LOC101262073, Solyc12g096710

MapMan bin: Protein modification > phosphorylation > TKL protein kinase superfamily > LRR-X protein kinase families > protein kinase (LRR-Xa)
Identifier: 18.4.1.10.1
Parent bin: Protein modification > phosphorylation > TKL protein kinase superfamily > LRR-X protein kinase families
